LPS lipid A biosynthesis in Sphingomonas naasensis

Class: Bacterial outer membrane biogenesis. Proteins placed by automatic annotation (unreviewed entries).

Member: glucosamine-1-phosphate N-acetyltransferase (EC 2.3.1.157); UDP-N-acetylglucosamine diphosphorylase (EC 2.7.7.23). Genes: glmU (E5A74_05080, A0A4S1WSX1)
  alpha-D-glucosamine 1-phosphate + acetyl-CoA = N-acetyl-alpha-D-glucosamine 1-phosphate + CoA + H(+) [RHEA:13725]
  N-acetyl-alpha-D-glucosamine 1-phosphate + UTP + H(+) = UDP-N-acetyl-alpha-D-glucosamine + diphosphate [RHEA:13509]
